# serotonin signaling pathway via receptors engaging G alphas protein family

Organism: Ictidomys tridecemlineatus
Source: Rat Genome Database Pathway Ontology annotations
Evidence codes: ISO sequence orthology

Serotonin signaling via receptor family 4, 6, and 7 engages G alphas protein family resulting in activation of adenylyl cyclases and increased concentration of cAMP. There are seven receptor subtypes in family 4 and only one in families 6 and 7.

Genes annotated directly: ISO from SMPDB (11):
Htr7, Gng12, Ppp1ca, Htr4, Creb1, Esr1, Prkacb, Adcy2, LOC101971027, Htr6, Gnb1

Identifier: PW:0001091
Parent terms: is a serotonin signaling pathway
